Organism: Marchantia polymorpha
Source: MapMan bin assignment (PLAZA 5.0)

Genes assigned to this bin (2):
- Mapoly0014s0022
- Mapoly0014s0173

MapMan bin: Vesicle trafficking > Golgi-ER retrograde trafficking > protein cargo receptor activities > cargo receptor (ERV-B)
Identifier: 22.2.2.2
Parent bin: Vesicle trafficking > Golgi-ER retrograde trafficking > protein cargo receptor activities
